Atrazine degradation in Gordonia lacunae

Class: Xenobiotic degradation. Proteins placed by automatic annotation (unreviewed entries).

Sub-pathway: biuret from cyanurate
Step 1 of 1: cyanuric acid amidohydrolase (EC 3.5.2.15). Genes: CA982_05415 (A0A243QFH8)
  cyanurate + H2O = 1-carboxybiuret + H(+) [RHEA:70363]
